Organism: Punica granatum
Source: MapMan bin assignment (PLAZA 5.0)

Genes assigned to this bin (17):
PGR031G0791, PGR031G2166, PGR031G2817, PGR031G2955, PGR031G3086, PGR042G1205, PGR042G1306, PGR042G1701, PGR042G2154, PGR044G1449, PGR044G2201, PGR102G0397, PGR102G2140, PGR119G0760, PGR142G0319, PGR142G0696, PGR142G3124

MapMan bin: Protein modification > phosphorylation > TKL protein kinase superfamily > RLCK-IX receptor-like protein kinase families > receptor-like protein kinase (RLCK-IXb)
Identifier: 18.4.1.39.2
Parent bin: Protein modification > phosphorylation > TKL protein kinase superfamily > RLCK-IX receptor-like protein kinase families
